Organism: Saccharomonospora azurea NA-128. Proteins placed by automatic annotation (unreviewed entries).

Member: gamma-glutamyltransferase (EC 2.3.2.2); glutathione gamma-glutamate hydrolase (EC 3.4.19.13). Genes: SacazDRAFT_04435 (H8G5Z8)
  an N-terminal (5-L-glutamyl)-[peptide] + an alpha-amino acid = 5-L-glutamyl amino acid + an N-terminal L-alpha-aminoacyl-[peptide] [RHEA:23904]
  an S-substituted glutathione + H2O = an S-substituted L-cysteinylglycine + L-glutamate [RHEA:59468]
  glutathione + H2O = L-cysteinylglycine + L-glutamate [RHEA:28807]

Pathway: glutathione metabolism (sulfur metabolism) in Saccharomonospora azurea NA-128.
